MapMan bin: Vesicle trafficking > endomembrane trafficking > protein recycling > Retromer protein recycling complex > VPS29 component
Species: Cyanidioschyzon merolae
Database: MapMan bin assignment (Mercator4 X4, Ensembl Plants 39)
Identifier: 22.6.5.3.2
Parent bin: Vesicle trafficking > endomembrane trafficking > protein recycling > Retromer protein recycling complex

Genes assigned to this bin (1):
- CYME_CMR405C (similar to retromer component VPS29)
